UDP-alpha-D-xylose biosynthesis in Tritrichomonas foetus

Class: Nucleotide-sugar biosynthesis. Proteins placed by automatic annotation (unreviewed entries).

Sub-pathway: UDP-alpha-D-xylose from UDP-alpha-D-glucuronate
Step 1 of 1: UDP-glucuronate decarboxylase (EC 4.1.1.35). Genes: uxs1 (TRFO_19686, A0A1J4KIK3)
  UDP-alpha-D-glucuronate + H(+) = UDP-alpha-D-xylose + CO2 [RHEA:23916]
